# Monobactam biosynthesis - Polaribacter vadi
KEGG pathway pob00261
Organism: Polaribacter vadi (Prokaryotes > Bacteria > Bacteroidota > Polaribacter)
Genes are placed on KEGG's reference pathway by orthology. The organism may not use every step.
Class: Metabolism > Biosynthesis of other secondary metabolites

Monobactams are beta-lactam antibiotics containing a monocyclic beta-lactam nucleus, which is structurally different from penicillin and cephalosporin core structures with another fused ring. This diagram shows biosynthesis of nocardicin A, a naturally occurring monobactam, via the pentapeptide formed by condensation of L-4-hydroxyphenylglycine (L-pHPG), L-arginine and L-serine. Other naturally occurring monobactams are also shown but the biosynthetic pathway is not yet fully characterized. Sulfazecin and other 3-aminomonobactamic acid derivatives are derived from serine or threonine, and tabtoxinine-beta-lactam is a phytotoxin. Aztreonam, a synthetic monobactam originally isolated as SQ 26,180 from Chromobacterium violaceum, is the first clinically used monobactam.

Reactions:
* L-Aspartate => 4-Phospho-L-aspartate. ATP + L-Aspartate <=> ADP + 4-Phospho-L-aspartate (R00480, EC 2.7.2.4). Catalysed by aspartate kinase: LPB03_12785; bifunctional aspartokinase / homoserine dehydrogenase 1: LPB03_09390, LPB03_13950.
* Sulfate => Adenylyl sulfate. ATP + Sulfate <=> Diphosphate + Adenylyl sulfate (R00529, EC 2.7.7.4). Catalysed by sulfate adenylyltransferase subunit 1: LPB03_13990; sulfate adenylyltransferase subunit 2: LPB03_13985.
* Pyruvate + L-Aspartate 4-semialdehyde => (2S,4S)-4-Hydroxy-2,3,4,5-tetrahydrodipicolinate. L-Aspartate 4-semialdehyde + Pyruvate <=> (2S,4S)-4-Hydroxy-2,3,4,5-tetrahydrodipicolinate + H2O (R10147, EC 4.3.3.7). Catalysed by 4-hydroxy-tetrahydrodipicolinate synthase: LPB03_04450.
* (2S,4S)-4-Hydroxy-2,3,4,5-tetrahydrodipicolinate => 2,3,4,5-Tetrahydrodipicolinate. 2,3,4,5-Tetrahydrodipicolinate + NAD+ + H2O <=> (2S,4S)-4-Hydroxy-2,3,4,5-tetrahydrodipicolinate + NADH + H+ (R04198, EC 1.17.1.8). Catalysed by 4-hydroxy-tetrahydrodipicolinate reductase: LPB03_05320.
* (2S,4S)-4-Hydroxy-2,3,4,5-tetrahydrodipicolinate => 2,3,4,5-Tetrahydrodipicolinate. 2,3,4,5-Tetrahydrodipicolinate + NADP+ + H2O <=> (2S,4S)-4-Hydroxy-2,3,4,5-tetrahydrodipicolinate + NADPH + H+ (R04199, EC 1.17.1.8). Catalysed by 4-hydroxy-tetrahydrodipicolinate reductase: LPB03_05320.

Other genes on the map:
* LPB03_08150: aspartate-semialdehyde dehydrogenase [K00133; EC 1.2.1.11]
